Asparagine biosynthesis in Citromicrobium JL477

Genome GCF_001304795.1 (Alphaproteobacteria); 1 of 2 orthologous groups present.

- AsnB, Asparagine synthetase B (glutamine-hydrolyzing) (COG0367; EC 6.3.5.4): WG74_RS01485 (WP_197273853.1, 557 aa), WG74_RS11040 (WP_010237486.1, 631 aa)
Not found in this genome: AsnA (COG2502)
